# Coenzyme metabolism > FMN/FAD biosynthesis > FAD pyrophosphatase

Organism: Acer truncatum
Source: MapMan bin assignment (PLAZA 5.0)

Genes assigned to this bin (1):
- Atru.chr8.1119

Identifier: 7.10.12
Parent bin: Coenzyme metabolism > FMN/FAD biosynthesis
